RNA processing > RNA modification > tRNA methylation > tRNA guanosine-methyltransferase (TRM3)
Petunia axillaris, MapMan bin assignment (PLAZA 5.0)

Identifier: 16.5.7.8
Parent bin: RNA processing > RNA modification > tRNA methylation

Genes assigned to this bin (1):
- Peaxi162Scf00301g00417
